Fatty acid biosynthesis in Paraburkholderia fungorum
Subsystem of Paraburkholderia_fungorum_MAG_05_testmultiplegenomes (TheMEMOLab/SalmonMicrobialGenomeAtlas_SMGA), a genome-scale metabolic model of Paraburkholderia fungorum. It holds 33 reactions and 45 genes.
The model file names no subsystems; reactions are grouped by the subsystem or pathway that their identifiers have in BiGG, VMH, KEGG or MetaCyc, so a group may be only a fragment of its pathway.

- ATP + Bicarbonate + Acetyl-CoA => H+ + ADP + Phosphate + Malonyl CoA in the cytosol. Acetyl CoA carbon dioxide ligase ADP forming (EC 6.4.1.2), encoded by Paraburkholderia_fungorum_MAG_05__testmultiplegenomes.RAST.CDS.2765 or Paraburkholderia_fungorum_MAG_05__testmultiplegenomes.RAST.CDS.2273.
- H+ + Malonyl CoA + ACP <=> Coenzyme A + Malonyl-[acyl-carrier protein] in the cytosol. Malonyl CoA acyl carrier protein S malonyltransferase (EC 2.3.1.39, 2.3.1.85, 2.3.1.86), encoded by (Paraburkholderia_fungorum_MAG_05__testmultiplegenomes.RAST.CDS.4154 or Paraburkholderia_fungorum_MAG_05__testmultiplegenomes.RAST.CDS.4155 or Paraburkholderia_fungorum_MAG_05__testmultiplegenomes.RAST.CDS.4415 or Paraburkholderia_fungorum_MAG_05__testmultiplegenomes.RAST.CDS.2783 or Paraburkholderia_fungorum_MAG_05__testmultiplegenomes.RAST.CDS.1613 or Paraburkholderia_fungorum_MAG_05__testmultiplegenomes.RAST.CDS.7606) or (Paraburkholderia_fungorum_MAG_05__testmultiplegenomes.RAST.CDS.5971 or Paraburkholderia_fungorum_MAG_05__testmultiplegenomes.RAST.CDS.4413).
- Octanoyl-ACP (n-C8:0ACP) + Malonyl-[acyl-carrier protein] => CO2 + 3 Oxodecanoyl acyl carrier protein + ACP in the cytosol. Octanoyl acyl carrier protein malonyl acyl carrier protein C acyltransferase decarboxylating (EC 2.3.1.179, 2.3.1.180, 2.3.1.41), encoded by Paraburkholderia_fungorum_MAG_05__testmultiplegenomes.RAST.CDS.4167 or Paraburkholderia_fungorum_MAG_05__testmultiplegenomes.RAST.CDS.4417 or Paraburkholderia_fungorum_MAG_05__testmultiplegenomes.RAST.CDS.4163 or Paraburkholderia_fungorum_MAG_05__testmultiplegenomes.RAST.CDS.4152.
- Nicotinamide adenine dinucleotide phosphate + 3R 3 Hydroxydecanoyl acyl carrier protein <=> H+ + Nicotinamide adenine dinucleotide phosphate - reduced + 3 Oxodecanoyl acyl carrier protein in the cytosol. 3R 3 Hydroxydecanoyl acyl carrier protein NADP plus oxidoreductase (EC 1.1.1.100, 2.3.1.85, 2.3.1.86), encoded by Paraburkholderia_fungorum_MAG_05__testmultiplegenomes.RAST.CDS.4165 or Paraburkholderia_fungorum_MAG_05__testmultiplegenomes.RAST.CDS.4414 or (Paraburkholderia_fungorum_MAG_05__testmultiplegenomes.RAST.CDS.1699 or Paraburkholderia_fungorum_MAG_05__testmultiplegenomes.RAST.CDS.6432).
- Acetyl-CoA + ACP <=> Coenzyme A + Acetyl-ACP in the cytosol. acetyl CoA acyl carrier protein S acetyltransferase (EC 2.3.1.179, 2.3.1.180, 2.3.1.38), encoded by Paraburkholderia_fungorum_MAG_05__testmultiplegenomes.RAST.CDS.4154 or Paraburkholderia_fungorum_MAG_05__testmultiplegenomes.RAST.CDS.4155 or Paraburkholderia_fungorum_MAG_05__testmultiplegenomes.RAST.CDS.4415 or Paraburkholderia_fungorum_MAG_05__testmultiplegenomes.RAST.CDS.1613 or Paraburkholderia_fungorum_MAG_05__testmultiplegenomes.RAST.CDS.2783 or Paraburkholderia_fungorum_MAG_05__testmultiplegenomes.RAST.CDS.7606.
- Malonyl-[acyl-carrier protein] + Acetyl-ACP => CO2 + Acetoacetyl-ACP + ACP in the cytosol. Acyl acyl carrier protein malonyl acyl carrier protein C acyltransferase decarboxylating (EC 2.3.1.179, 2.3.1.180, 2.3.1.41), encoded by Paraburkholderia_fungorum_MAG_05__testmultiplegenomes.RAST.CDS.4167 or Paraburkholderia_fungorum_MAG_05__testmultiplegenomes.RAST.CDS.4166 or Paraburkholderia_fungorum_MAG_05__testmultiplegenomes.RAST.CDS.4417 or Paraburkholderia_fungorum_MAG_05__testmultiplegenomes.RAST.CDS.4163 or Paraburkholderia_fungorum_MAG_05__testmultiplegenomes.RAST.CDS.4152.
- H+ + Coenzyme A + Palmitoyl-ACP (n-C16:0ACP) <=> Palmitoyl-CoA (n-C16:0CoA) + ACP in the cytosol. Acyl carrier protein acetyltransferase, encoded by Paraburkholderia_fungorum_MAG_05__testmultiplegenomes.RAST.CDS.5971 or Paraburkholderia_fungorum_MAG_05__testmultiplegenomes.RAST.CDS.4413.
- Nicotinamide adenine dinucleotide phosphate + 3R 3 Hydroxybutanoyl acyl carrier protein <=> Nicotinamide adenine dinucleotide phosphate - reduced + Acetoacetyl-ACP in the cytosol. 3R 3 Hydroxybutanoyl acyl carrier protein NADP plus oxidoreductase (EC 1.1.1.100, 2.3.1.85, 2.3.1.86), encoded by Paraburkholderia_fungorum_MAG_05__testmultiplegenomes.RAST.CDS.4165 or Paraburkholderia_fungorum_MAG_05__testmultiplegenomes.RAST.CDS.4414 or (Paraburkholderia_fungorum_MAG_05__testmultiplegenomes.RAST.CDS.1699 or Paraburkholderia_fungorum_MAG_05__testmultiplegenomes.RAST.CDS.6432).
- Myristoyl-ACP (n-C14:0ACP) + Malonyl-[acyl-carrier protein] => CO2 + 3 Oxohexadecanoyl acp + ACP in the cytosol. Tetradecanoyl acyl carrier protein malonyl acyl carrier protein C acyltransferase decarboxylating (EC 2.3.1.179, 2.3.1.180, 2.3.1.41), encoded by Paraburkholderia_fungorum_MAG_05__testmultiplegenomes.RAST.CDS.4167 or Paraburkholderia_fungorum_MAG_05__testmultiplegenomes.RAST.CDS.4166 or Paraburkholderia_fungorum_MAG_05__testmultiplegenomes.RAST.CDS.4417 or Paraburkholderia_fungorum_MAG_05__testmultiplegenomes.RAST.CDS.4163 or Paraburkholderia_fungorum_MAG_05__testmultiplegenomes.RAST.CDS.4152.
- Nicotinamide adenine dinucleotide phosphate + 3R 3 Hydroxypalmitoyl acyl carrier protein <=> Nicotinamide adenine dinucleotide phosphate - reduced + 3 Oxohexadecanoyl acp in the cytosol. 3R 3 Hydroxypalmitoyl acyl carrier protein NADP plus oxidoreductase (EC 1.1.1.100, 2.3.1.85, 2.3.1.86), encoded by Paraburkholderia_fungorum_MAG_05__testmultiplegenomes.RAST.CDS.4165 or Paraburkholderia_fungorum_MAG_05__testmultiplegenomes.RAST.CDS.4414 or (Paraburkholderia_fungorum_MAG_05__testmultiplegenomes.RAST.CDS.6432 or Paraburkholderia_fungorum_MAG_05__testmultiplegenomes.RAST.CDS.1699).
- Dodecanoyl-ACP (n-C12:0ACP) + Malonyl-[acyl-carrier protein] => CO2 + 3 Oxotetradecanoyl acyl carrier protein + ACP in the cytosol. dodecanoyl acyl carrier protein malonyl acyl carrier protein C acyltransferase decarboxylating (EC 2.3.1.179, 2.3.1.180, 2.3.1.41), encoded by Paraburkholderia_fungorum_MAG_05__testmultiplegenomes.RAST.CDS.4167 or Paraburkholderia_fungorum_MAG_05__testmultiplegenomes.RAST.CDS.4417 or Paraburkholderia_fungorum_MAG_05__testmultiplegenomes.RAST.CDS.4163 or Paraburkholderia_fungorum_MAG_05__testmultiplegenomes.RAST.CDS.4152.
- Nicotinamide adenine dinucleotide phosphate + (R)-3-Hydroxytetradecanoyl-[acyl-carrier protein] <=> Nicotinamide adenine dinucleotide phosphate - reduced + 3 Oxotetradecanoyl acyl carrier protein in the cytosol. 3R 3 Hydroxytetradecanoyl acyl carrier protein NADP plus oxidoreductase (EC 1.1.1.100, 2.3.1.85, 2.3.1.86), encoded by Paraburkholderia_fungorum_MAG_05__testmultiplegenomes.RAST.CDS.4414 or (Paraburkholderia_fungorum_MAG_05__testmultiplegenomes.RAST.CDS.1699 or Paraburkholderia_fungorum_MAG_05__testmultiplegenomes.RAST.CDS.6432).
- Butyryl-ACP (n-C4:0ACP) + Malonyl-[acyl-carrier protein] => CO2 + 3 Oxohexanoyl acyl carrier protein + ACP in the cytosol. butyryl acyl carrier protein malonyl acyl carrier protein C acyltransferase decarboxylating (EC 2.3.1.179, 2.3.1.180, 2.3.1.41), encoded by Paraburkholderia_fungorum_MAG_05__testmultiplegenomes.RAST.CDS.4167 or Paraburkholderia_fungorum_MAG_05__testmultiplegenomes.RAST.CDS.4166 or Paraburkholderia_fungorum_MAG_05__testmultiplegenomes.RAST.CDS.4417 or Paraburkholderia_fungorum_MAG_05__testmultiplegenomes.RAST.CDS.4163 or Paraburkholderia_fungorum_MAG_05__testmultiplegenomes.RAST.CDS.4152.
- Nicotinamide adenine dinucleotide phosphate + 3 Hydroxyhexanoyl acp <=> Nicotinamide adenine dinucleotide phosphate - reduced + 3 Oxohexanoyl acyl carrier protein in the cytosol. 3R 3 Hydroxyhexanoyl acyl carrier protein NADP plus oxidoreductase (EC 1.1.1.100, 2.3.1.85, 2.3.1.86), encoded by Paraburkholderia_fungorum_MAG_05__testmultiplegenomes.RAST.CDS.4165 or Paraburkholderia_fungorum_MAG_05__testmultiplegenomes.RAST.CDS.4414 or (Paraburkholderia_fungorum_MAG_05__testmultiplegenomes.RAST.CDS.6432 or Paraburkholderia_fungorum_MAG_05__testmultiplegenomes.RAST.CDS.1699).
- Decanoyl-ACP (n-C10:0ACP) + Malonyl-[acyl-carrier protein] => CO2 + 3 Oxododecanoyl acyl carrier protein + ACP in the cytosol. Decanoyl acyl carrier protein malonyl acyl carrier protein C acyltransferase decarboxylating (EC 2.3.1.179, 2.3.1.180, 2.3.1.41), encoded by Paraburkholderia_fungorum_MAG_05__testmultiplegenomes.RAST.CDS.4167 or Paraburkholderia_fungorum_MAG_05__testmultiplegenomes.RAST.CDS.4417 or Paraburkholderia_fungorum_MAG_05__testmultiplegenomes.RAST.CDS.4163 or Paraburkholderia_fungorum_MAG_05__testmultiplegenomes.RAST.CDS.4152.
- Nicotinamide adenine dinucleotide phosphate + 3 Hydroxydodecanoyl acyl carrier protein <=> Nicotinamide adenine dinucleotide phosphate - reduced + 3 Oxododecanoyl acyl carrier protein in the cytosol. 3R 3 Hydroxydodecanoyl acyl carrier protein NADP plus oxidoreductase (EC 1.1.1.100, 2.3.1.85, 2.3.1.86), encoded by Paraburkholderia_fungorum_MAG_05__testmultiplegenomes.RAST.CDS.4414 or (Paraburkholderia_fungorum_MAG_05__testmultiplegenomes.RAST.CDS.1699 or Paraburkholderia_fungorum_MAG_05__testmultiplegenomes.RAST.CDS.6432).
- H+ + Hexanoyl-ACP (n-C6:0ACP) + Malonyl-[acyl-carrier protein] => CO2 + 3 Oxooctanoyl acyl carrier protein + ACP in the cytosol. hexanoyl acyl carrier protein malonyl acyl carrier protein C acyltransferase decarboxylating (EC 2.3.1.179, 2.3.1.180, 2.3.1.41), encoded by Paraburkholderia_fungorum_MAG_05__testmultiplegenomes.RAST.CDS.4167 or Paraburkholderia_fungorum_MAG_05__testmultiplegenomes.RAST.CDS.4166 or Paraburkholderia_fungorum_MAG_05__testmultiplegenomes.RAST.CDS.4417 or Paraburkholderia_fungorum_MAG_05__testmultiplegenomes.RAST.CDS.4163 or Paraburkholderia_fungorum_MAG_05__testmultiplegenomes.RAST.CDS.4152.
- Nicotinamide adenine dinucleotide phosphate + 3 Hydroxyoctanoyl acyl carrier protein <=> H+ + Nicotinamide adenine dinucleotide phosphate - reduced + 3 Oxooctanoyl acyl carrier protein in the cytosol. 3R 3 Hydroxyoctanoyl acyl carrier protein NADP plus oxidoreductase (EC 1.1.1.100, 2.3.1.85, 2.3.1.86), encoded by Paraburkholderia_fungorum_MAG_05__testmultiplegenomes.RAST.CDS.4165 or Paraburkholderia_fungorum_MAG_05__testmultiplegenomes.RAST.CDS.4414 or (Paraburkholderia_fungorum_MAG_05__testmultiplegenomes.RAST.CDS.1699 or Paraburkholderia_fungorum_MAG_05__testmultiplegenomes.RAST.CDS.6432).
- Acetyl-CoA + Malonyl-[acyl-carrier protein] => CO2 + Coenzyme A + Acetoacetyl-ACP in the cytosol. FabH (EC 2.3.1.180), encoded by Paraburkholderia_fungorum_MAG_05__testmultiplegenomes.RAST.CDS.7598 or Paraburkholderia_fungorum_MAG_05__testmultiplegenomes.RAST.CDS.4412 or Paraburkholderia_fungorum_MAG_05__testmultiplegenomes.RAST.CDS.7604 or Paraburkholderia_fungorum_MAG_05__testmultiplegenomes.RAST.CDS.2775 or Paraburkholderia_fungorum_MAG_05__testmultiplegenomes.RAST.CDS.2781.
- ATP + Coenzyme A + Hexadecanoate (n-C16:0) => H+ + Diphosphate + AMP + Palmitoyl-CoA (n-C16:0CoA) in the cytosol. Palmitate CoA ligase AMP forming (EC 6.2.1.3), encoded by Paraburkholderia_fungorum_MAG_05__testmultiplegenomes.RAST.CDS.4015 or Paraburkholderia_fungorum_MAG_05__testmultiplegenomes.RAST.CDS.2780 or Paraburkholderia_fungorum_MAG_05__testmultiplegenomes.RAST.CDS.4880 or Paraburkholderia_fungorum_MAG_05__testmultiplegenomes.RAST.CDS.7730 or Paraburkholderia_fungorum_MAG_05__testmultiplegenomes.RAST.CDS.1464 or Paraburkholderia_fungorum_MAG_05__testmultiplegenomes.RAST.CDS.1863 or Paraburkholderia_fungorum_MAG_05__testmultiplegenomes.RAST.CDS.593 or Paraburkholderia_fungorum_MAG_05__testmultiplegenomes.RAST.CDS.1680 or Paraburkholderia_fungorum_MAG_05__testmultiplegenomes.RAST.CDS.8168 or Paraburkholderia_fungorum_MAG_05__testmultiplegenomes.RAST.CDS.8158 or Paraburkholderia_fungorum_MAG_05__testmultiplegenomes.RAST.CDS.5075 or Paraburkholderia_fungorum_MAG_05__testmultiplegenomes.RAST.CDS.1509 or Paraburkholderia_fungorum_MAG_05__testmultiplegenomes.RAST.CDS.7843 or Paraburkholderia_fungorum_MAG_05__testmultiplegenomes.RAST.CDS.1755 or Paraburkholderia_fungorum_MAG_05__testmultiplegenomes.RAST.CDS.2969 or Paraburkholderia_fungorum_MAG_05__testmultiplegenomes.RAST.CDS.3462 or Paraburkholderia_fungorum_MAG_05__testmultiplegenomes.RAST.CDS.8162 or Paraburkholderia_fungorum_MAG_05__testmultiplegenomes.RAST.CDS.6967 or Paraburkholderia_fungorum_MAG_05__testmultiplegenomes.RAST.CDS.7603.
- 2 H+ + Nicotinamide adenine dinucleotide - reduced + Trans-Tetradec-2-enoyl-[acyl-carrier protein] => Nicotinamide adenine dinucleotide + Myristoyl-ACP (n-C14:0ACP) in the cytosol. Tetradecanoyl acyl carrier protein malonyl CoA C acyltransferasedecarboxylating oxoacyl and enoyl reducing (EC 1.3.1.9, 2.3.1.86), encoded by Paraburkholderia_fungorum_MAG_05__testmultiplegenomes.RAST.CDS.8856.
- 3R 3 Hydroxybutanoyl acyl carrier protein <=> H2O + But-2-enoyl-[acyl-carrier protein] in the cytosol. 3R 3 Hydroxybutanoyl acyl carrier protein hydro lyase (EC 4.2.1.58), encoded by Paraburkholderia_fungorum_MAG_05__testmultiplegenomes.RAST.CDS.716.
- 2 H+ + Nicotinamide adenine dinucleotide - reduced + But-2-enoyl-[acyl-carrier protein] => Nicotinamide adenine dinucleotide + Butyryl-ACP (n-C4:0ACP) in the cytosol. Butyryl acyl carrier protein malonyl CoA C acyltransferasedecarboxylating oxoacyl and enoyl reducing (EC 1.3.1.9, 2.3.1.86), encoded by Paraburkholderia_fungorum_MAG_05__testmultiplegenomes.RAST.CDS.8856.
- 3 Hydroxyhexanoyl acp <=> H2O + Trans Hex 2 enoyl acp in the cytosol. 3R 3 Hydroxybutanoyl acyl carrier protein hydro lyase (EC 2.3.1.85, 2.3.1.86, 4.2.1.58), encoded by Paraburkholderia_fungorum_MAG_05__testmultiplegenomes.RAST.CDS.716.
- H+ + Nicotinamide adenine dinucleotide - reduced + Trans Hex 2 enoyl acp => Nicotinamide adenine dinucleotide + Hexanoyl-ACP (n-C6:0ACP) in the cytosol. Hexanoyl acyl carrier protein malonyl CoA C acyltransferasedecarboxylating oxoacyl and enoyl reducing (EC 1.3.1.9, 2.3.1.86), encoded by Paraburkholderia_fungorum_MAG_05__testmultiplegenomes.RAST.CDS.8856.
- 3 Hydroxydodecanoyl acyl carrier protein <=> H2O + Trans Dodec 2 enoyl acyl carrier protein in the cytosol. 3R 3 Hydroxybutanoyl acyl carrier protein hydro lyase (EC 2.3.1.85, 2.3.1.86, 4.2.1.58), encoded by Paraburkholderia_fungorum_MAG_05__testmultiplegenomes.RAST.CDS.716.
- 2 H+ + Nicotinamide adenine dinucleotide - reduced + Trans Dodec 2 enoyl acyl carrier protein => Nicotinamide adenine dinucleotide + Dodecanoyl-ACP (n-C12:0ACP) in the cytosol. Dodecanoyl acyl carrier protein malonyl CoA C acyltransferasedecarboxylating oxoacyl and enoyl reducing (EC 1.3.1.9, 2.3.1.86), encoded by Paraburkholderia_fungorum_MAG_05__testmultiplegenomes.RAST.CDS.8856.
- 3R 3 Hydroxypalmitoyl acyl carrier protein <=> H2O + Trans-Hexadec-2-enoyl-[acyl-carrier protein] in the cytosol. 3R 3 Hydroxypalmitoyl acyl carrier protein hydro lyase (EC 2.3.1.85, 2.3.1.86, 4.2.1.61), encoded by Paraburkholderia_fungorum_MAG_05__testmultiplegenomes.RAST.CDS.716.
- H+ + Nicotinamide adenine dinucleotide - reduced + Trans-Hexadec-2-enoyl-[acyl-carrier protein] => Nicotinamide adenine dinucleotide + Palmitoyl-ACP (n-C16:0ACP) in the cytosol. Hexadecanoyl acyl carrier protein malonyl CoA C acyltransferasedecarboxylating oxoacyl and enoyl reducing (EC 1.3.1.9, 2.3.1.86), encoded by Paraburkholderia_fungorum_MAG_05__testmultiplegenomes.RAST.CDS.8856.
- 3R 3 Hydroxydecanoyl acyl carrier protein => H2O + H+ + Trans Dec 2 enoyl acyl carrier protein in the cytosol. 3R 3 Hydroxybutanoyl acyl carrier protein hydro lyase (EC 2.3.1.85, 2.3.1.86, 4.2.1.58), encoded by unknown gene.
- 2 H+ + Nicotinamide adenine dinucleotide - reduced + Trans Dec 2 enoyl acyl carrier protein => Nicotinamide adenine dinucleotide + Decanoyl-ACP (n-C10:0ACP) in the cytosol. Decanoyl acyl carrier protein malonyl CoA C acyltransferasedecarboxylating oxoacyl and enoyl reducing (EC 1.3.1.9, 2.3.1.86), encoded by Paraburkholderia_fungorum_MAG_05__testmultiplegenomes.RAST.CDS.8856.
- 3 Hydroxyoctanoyl acyl carrier protein <=> H2O + Trans Oct 2 enoyl acp in the cytosol. 3R 3 Hydroxybutanoyl acyl carrier protein hydro lyase (EC 2.3.1.85, 2.3.1.86, 4.2.1.58), encoded by Paraburkholderia_fungorum_MAG_05__testmultiplegenomes.RAST.CDS.716.
- H+ + Nicotinamide adenine dinucleotide - reduced + Trans Oct 2 enoyl acp => Nicotinamide adenine dinucleotide + Octanoyl-ACP (n-C8:0ACP) in the cytosol. Octanoyl acyl carrier protein malonyl CoA C acyltransferasedecarboxylating oxoacyl and enoyl reducing (EC 1.3.1.9, 2.3.1.86), encoded by Paraburkholderia_fungorum_MAG_05__testmultiplegenomes.RAST.CDS.8856.

Genes: Paraburkholderia_fungorum_MAG_05__testmultiplegenomes.RAST.CDS.2765, Paraburkholderia_fungorum_MAG_05__testmultiplegenomes.RAST.CDS.2273, Paraburkholderia_fungorum_MAG_05__testmultiplegenomes.RAST.CDS.4015, Paraburkholderia_fungorum_MAG_05__testmultiplegenomes.RAST.CDS.2780, Paraburkholderia_fungorum_MAG_05__testmultiplegenomes.RAST.CDS.4880, Paraburkholderia_fungorum_MAG_05__testmultiplegenomes.RAST.CDS.7730, Paraburkholderia_fungorum_MAG_05__testmultiplegenomes.RAST.CDS.1464, Paraburkholderia_fungorum_MAG_05__testmultiplegenomes.RAST.CDS.1863, Paraburkholderia_fungorum_MAG_05__testmultiplegenomes.RAST.CDS.593, Paraburkholderia_fungorum_MAG_05__testmultiplegenomes.RAST.CDS.1680, Paraburkholderia_fungorum_MAG_05__testmultiplegenomes.RAST.CDS.8168, Paraburkholderia_fungorum_MAG_05__testmultiplegenomes.RAST.CDS.8158, Paraburkholderia_fungorum_MAG_05__testmultiplegenomes.RAST.CDS.5075, Paraburkholderia_fungorum_MAG_05__testmultiplegenomes.RAST.CDS.1509, Paraburkholderia_fungorum_MAG_05__testmultiplegenomes.RAST.CDS.7843, Paraburkholderia_fungorum_MAG_05__testmultiplegenomes.RAST.CDS.1755, Paraburkholderia_fungorum_MAG_05__testmultiplegenomes.RAST.CDS.2969, Paraburkholderia_fungorum_MAG_05__testmultiplegenomes.RAST.CDS.3462, Paraburkholderia_fungorum_MAG_05__testmultiplegenomes.RAST.CDS.8162, Paraburkholderia_fungorum_MAG_05__testmultiplegenomes.RAST.CDS.6967, Paraburkholderia_fungorum_MAG_05__testmultiplegenomes.RAST.CDS.7603, Paraburkholderia_fungorum_MAG_05__testmultiplegenomes.RAST.CDS.8856, Paraburkholderia_fungorum_MAG_05__testmultiplegenomes.RAST.CDS.716, Paraburkholderia_fungorum_MAG_05__testmultiplegenomes.RAST.CDS.4165, Paraburkholderia_fungorum_MAG_05__testmultiplegenomes.RAST.CDS.4414, Paraburkholderia_fungorum_MAG_05__testmultiplegenomes.RAST.CDS.6432, Paraburkholderia_fungorum_MAG_05__testmultiplegenomes.RAST.CDS.1699, Paraburkholderia_fungorum_MAG_05__testmultiplegenomes.RAST.CDS.4167, Paraburkholderia_fungorum_MAG_05__testmultiplegenomes.RAST.CDS.4417, Paraburkholderia_fungorum_MAG_05__testmultiplegenomes.RAST.CDS.4163, Paraburkholderia_fungorum_MAG_05__testmultiplegenomes.RAST.CDS.4152, Paraburkholderia_fungorum_MAG_05__testmultiplegenomes.RAST.CDS.4166, Paraburkholderia_fungorum_MAG_05__testmultiplegenomes.RAST.CDS.4154, Paraburkholderia_fungorum_MAG_05__testmultiplegenomes.RAST.CDS.4155, Paraburkholderia_fungorum_MAG_05__testmultiplegenomes.RAST.CDS.4415, Paraburkholderia_fungorum_MAG_05__testmultiplegenomes.RAST.CDS.1613, Paraburkholderia_fungorum_MAG_05__testmultiplegenomes.RAST.CDS.2783, Paraburkholderia_fungorum_MAG_05__testmultiplegenomes.RAST.CDS.7606, Paraburkholderia_fungorum_MAG_05__testmultiplegenomes.RAST.CDS.5971, Paraburkholderia_fungorum_MAG_05__testmultiplegenomes.RAST.CDS.4413, Paraburkholderia_fungorum_MAG_05__testmultiplegenomes.RAST.CDS.7598, Paraburkholderia_fungorum_MAG_05__testmultiplegenomes.RAST.CDS.4412, Paraburkholderia_fungorum_MAG_05__testmultiplegenomes.RAST.CDS.7604, Paraburkholderia_fungorum_MAG_05__testmultiplegenomes.RAST.CDS.2775, Paraburkholderia_fungorum_MAG_05__testmultiplegenomes.RAST.CDS.2781